Organism: Lolium perenne
Source: MapMan bin assignment (PLAZA 5.0)

Genes assigned to this bin (1):
- V3.Lp_chr2_0G3598

MapMan bin: RNA biosynthesis > RNA polymerase II-dependent transcription > transcription co-activation > SAGA complex > SPT recruitment module > assembly platform component TRA1
Identifier: 15.3.4.3.3.1
Parent bin: RNA biosynthesis > RNA polymerase II-dependent transcription > transcription co-activation > SAGA complex > SPT recruitment module
